L-valine biosynthesis in Mixta tenebrionis

Class: Amino-acid biosynthesis. Proteins placed by automatic annotation (unreviewed entries).

Sub-pathway: L-valine from pyruvate
Step 1 of 4: acetolactate synthase (EC 2.2.1.6). Genes: FKM52_18730 (A0A506V3F3), ilvN (FKM52_04820, A0A506VCY7), ilvI (FKM52_04815, A0A506VFL3)
  2 pyruvate + H(+) = (2S)-2-acetolactate + CO2 [RHEA:25249]
Step 2 of 4: ketol-acid reductoisomerase (NADP(+)) (EC 1.1.1.86); ketol-acid reductoisomerase [NAD(P)(+)] (EC 1.1.1.383). Genes: ilvC (FKM52_18700, A0A506V2X5)
  (2R)-2,3-dihydroxy-3-methylbutanoate + NADP(+) = (2S)-2-acetolactate + NADPH + H(+) [RHEA:22068]
  (2R,3R)-2,3-dihydroxy-3-methylpentanoate + NADP(+) = (S)-2-ethyl-2-hydroxy-3-oxobutanoate + NADPH + H(+) [RHEA:13493]
Step 3 of 4: dihydroxy-acid dehydratase (EC 4.2.1.9). Genes: ilvD (FKM52_18715, A0A506V388)
  (2R,3R)-2,3-dihydroxy-3-methylpentanoate = (S)-3-methyl-2-oxopentanoate + H2O [RHEA:27694]
  (2R)-2,3-dihydroxy-3-methylbutanoate = 3-methyl-2-oxobutanoate + H2O [RHEA:24809]
Step 4 of 4: branched-chain-amino-acid transaminase (EC 2.6.1.42). Genes: ilvE (FKM52_18720, A0A506V3H5)
  L-valine + 2-oxoglutarate = 3-methyl-2-oxobutanoate + L-glutamate [RHEA:24813]
  L-isoleucine + 2-oxoglutarate = (S)-3-methyl-2-oxopentanoate + L-glutamate [RHEA:24801]
  L-leucine + 2-oxoglutarate = 4-methyl-2-oxopentanoate + L-glutamate [RHEA:18321]
